Transport, extracellular in Microbulbifer donghaiensis CGMCC 1 7063
Subsystem of EMBL GEMs Microbulbifer donghaiensis CGMCC 1 7063, a genome-scale metabolic model of Microbulbifer donghaiensis CGMCC 1 7063. It holds 28 reactions and 24 genes.
The model file names no subsystems; reactions are grouped by the subsystem or pathway that their identifiers have in BiGG, VMH, KEGG or MetaCyc, so a group may be only a fragment of its pathway.

1. Acetaldehyde reversible transport
   Acetaldehyde [extracellular space] ⇌ Acetaldehyde [cytosol]
   Genes: none (spontaneous)

2. L alanine reversible transport via proton symport
   L-Alanine [extracellular space] + H+ [extracellular space] ⇌ L-Alanine [cytosol] + H+ [cytosol]
   Genes: WP_073270820.1 or WP_073276354.1 or WP_084535503.1

3. Alanine-Sodium symporter
   L-Alanine [extracellular space] + Sodium [extracellular space] → L-Alanine [cytosol] + Sodium [cytosol]
   Genes: WP_073270820.1 or WP_073276354.1

4. L arganine reversible transport via proton symport
   L-Arginine [extracellular space] + H+ [extracellular space] → L-Arginine [cytosol] + H+ [cytosol]
   Genes: WP_084536106.1

5. ARGtiDF
   L-Arginine [extracellular space] ⇌ L-Arginine [cytosol]
   Genes: WP_084536106.1

6. Benzoate transport (diffusion)
   Benzoate [extracellular space] ⇌ Benzoate [cytosol]
   Genes: none (spontaneous)

7. Choline transport via proton symport
   Choline [extracellular space] + H+ [extracellular space] ⇌ Choline [cytosol] + H+ [cytosol]
   Genes: WP_073272732.1

8. CO2 transporter via diffusion
   CO2 [extracellular space] ⇌ CO2 [cytosol]
   Genes: none (spontaneous)

9. Ethanolamine transport via diffusion  extracellular
   Ethanolamine [extracellular space] ⇌ Ethanolamine [cytosol]

10. D-glucose transport in via proton symport
   D-Glucose [extracellular space] + H+ [extracellular space] → D-Glucose [cytosol] + H+ [cytosol]
   Genes: WP_073274328.1

11. Glycine reversible transport via proton symport
   Glycine [extracellular space] + H+ [extracellular space] ⇌ Glycine [cytosol] + H+ [cytosol]
   Genes: WP_073276354.1 or WP_084535503.1

12. Guanine transport
   Guanine [extracellular space] ⇌ Guanine [cytosol]

13. H2O transport via diffusion
   H2O [extracellular space] ⇌ H2O [cytosol]
   Genes: none (spontaneous)

14. H2St
   Hydrogen sulfide [extracellular space] ⇌ Hydrogen sulfide [cytosol]
   Genes: none (spontaneous)

15. Hypoxanthine transport
   Hypoxanthine [extracellular space] ⇌ Hypoxanthine [cytosol]

16. Potassium reversible transport  via proton symport
   H+ [extracellular space] + Potassium [extracellular space] → H+ [cytosol] + Potassium [cytosol]
   Genes: WP_073270999.1 or WP_073274073.1 or WP_073276998.1

17. LYStiDF
   L-Lysine [extracellular space] ⇌ L-Lysine [cytosol]
   Genes: WP_084536106.1

18. Sodium proton antiporter  HNA is 11
   Sodium [cytosol] + H+ [extracellular space] → H+ [cytosol] + Sodium [extracellular space]
   Genes: WP_073270516.1 or WP_073270521.1 or WP_073272206.1 or WP_073273966.1 or WP_073275491.1 or WP_073276732.1 or WP_073277393.1

19. Sodium proton antiporter (H:NA is 1.5)
   2 Sodium [cytosol] + 3 H+ [extracellular space] → 3 H+ [cytosol] + 2 Sodium [extracellular space]
   Genes: WP_073277073.1

20. Ammonia reversible transport
   Ammonium [extracellular space] ⇌ Ammonium [cytosol]
   Genes: WP_073277908.1 (can also be spontaneous)

21. NMN permease
   NMN [extracellular space] → NMN [cytosol]
   Genes: WP_073273776.1

22. O2 transport  diffusion
   O2 [extracellular space] ⇌ O2 [cytosol]
   Genes: none (spontaneous)

23. Ornithine transport via diffusion
   Ornithine [extracellular space] ⇌ Ornithine [cytosol]
   Genes: WP_084536106.1

24. Phosphate reversible transport via symport
   H+ [extracellular space] + Phosphate [extracellular space] ⇌ H+ [cytosol] + Phosphate [cytosol]
   Genes: WP_073272199.1 or WP_073274212.1 or WP_073276267.1

25. L proline reversible transport via proton symport
   H+ [extracellular space] + L-Proline [extracellular space] ⇌ H+ [cytosol] + L-Proline [cytosol]
   Genes: WP_073276682.1

26. Na+/Proline-L symporter
   Sodium [extracellular space] + L-Proline [extracellular space] → Sodium [cytosol] + L-Proline [cytosol]
   Genes: WP_073276682.1

27. SO4t4 2
   2 Sodium [extracellular space] + Sulfate [extracellular space] → 2 Sodium [cytosol] + Sulfate [cytosol]
   Genes: WP_073273439.1

28. Xanthine reversible transport
   Xanthine [extracellular space] ⇌ Xanthine [cytosol]